Adenosylcobalamin biosynthesis in Bacillus fungorum

Class: Cofactor biosynthesis. Proteins placed by automatic annotation (unreviewed entries).

Sub-pathway: adenosylcobalamin from cob(II)yrinate a,c-diamide
Step 2 of 7: corrinoid adenosyltransferase (EC 2.5.1.17). Genes: CO726_07420 (A0A2G6QGE1)
  2 cob(II)yrinate a,c diamide + reduced [electron-transfer flavoprotein] + 2 ATP = 2 adenosylcob(III)yrinate a,c-diamide + 2 triphosphate + oxidized [electron-transfer flavoprotein] + 3 H(+) [RHEA:11528]
  2 cob(II)alamin + reduced [electron-transfer flavoprotein] + 2 ATP = 2 adenosylcob(III)alamin + 2 triphosphate + oxidized [electron-transfer flavoprotein] + 3 H(+) [RHEA:28671]
